L-leucine degradation in Salinomyces thailandicus

Class: Amino-acid degradation. Proteins placed by automatic annotation (unreviewed entries).

Sub-pathway: (S)-3-hydroxy-3-methylglutaryl-CoA from 3-isovaleryl-CoA
Step 2 of 3: methylcrotonoyl-CoA carboxylase (EC 6.4.1.4). Genes: B0A50_06809 (A0A4V5N3N2)
  3-methylbut-2-enoyl-CoA + hydrogencarbonate + ATP = 3-methyl-(2E)-glutaconyl-CoA + ADP + phosphate + H(+) [RHEA:13589]

Not placed at a step:
Member: propionyl-CoA carboxylase (EC 6.4.1.3). Genes: B0A50_07427 (A0A4U0TNK0)
  propanoyl-CoA + hydrogencarbonate + ATP = (S)-methylmalonyl-CoA + ADP + phosphate + H(+) [RHEA:23720]
  butanoyl-CoA + hydrogencarbonate + ATP = (2S)-ethylmalonyl-CoA + ADP + phosphate + H(+) [RHEA:59520]
